Inositol phosphate metabolism - Thermatribacter velox
KEGG pathway tvx00562
Organism: Thermatribacter velox (Prokaryotes > Bacteria > Atribacterota > Thermatribacter)
Projected from a reference pathway through KEGG orthologs, so not all of it need apply to this organism.
Only part of this genome's gene assignments is listed here.
Class: Metabolism > Carbohydrate metabolism

## Reactions
- Glycerone phosphate => D-Glyceraldehyde 3-phosphate. D-Glyceraldehyde 3-phosphate <=> Glycerone phosphate (R01015, EC 5.3.1.1). Catalysed by triosephosphate isomerase (TIM): tpiA (QBE54_06580).
- 5-Dehydro-L-gluconate <=> D-Tagaturonate (R11772, EC 5.1.-.-). Catalysed by 5-keto-L-gluconate epimerase: iolO (QBE54_02325).
